# Various types of N-glycan biosynthesis - Cynoglossus semilaevis (tongue sole)
KEGG pathway csem00513
Organism: Cynoglossus semilaevis (tongue sole) (Eukaryotes > Animals > Fishes > other Teleostei)
Derived from the reference map by orthology, which does not show that the pathway is active here.
Class: Metabolism > Glycan biosynthesis and metabolism

Reactions
* (Glc)3 (GlcNAc)2 (Man)9 (PP-Dol)1 + Protein asparagine => Dolichyl diphosphate + (Glc)3 (GlcNAc)2 (Man)9 (Asn)1. Protein asparagine + G00008 <=> Dolichyl diphosphate + G00009 (R05976, EC 2.4.99.18). Catalysed by dolichyl-diphosphooligosaccharide---protein glycosyltransferase subunit 4: ost4 (103380700); dolichyl-diphosphooligosaccharide---protein glycosyltransferase: 103388881, 103394298, stt3a (103394815); dolichyl-diphosphooligosaccharide---protein glycosyltransferase subunit 1 (ribophorin I): rpn1 (103386170); dolichyl-diphosphooligosaccharide---protein glycosyltransferase subunit 2 (ribophorin II): rpn2 (103386345); dolichyl-diphosphooligosaccharide---protein glycosyltransferase subunit DAD1/OST2: dad1 (103396204); dolichyl-diphosphooligosaccharide---protein glycosyltransferase subunit DDOST/WBP1: ddost (103384787); dolichyl-diphosphooligosaccharide---protein glycosyltransferase subunit MAGT1/TUSC3: tusc3 (103384100), 103391437; oligosaccharyltransferase complex subunit OSTC: ostc (103390457); transmembrane protein 258: tmem258 (103380273); dolichyl-diphosphooligosaccharide--protein glycosyltransferase subunit KCP2: krtcap2 (103399550).
* (GlcNAc)2 (Man)9 (Asn)1 => (GlcNAc)2 (Man)8 (Asn)1. H2O + G00011 <=> D-Mannose + G10694 (R06722, EC 3.2.1.209). Catalysed by endoplasmic reticulum Man9GlcNAc2 1,2-alpha-mannosidase: man1b1a (103389019), man1b1b (103397364).
* (GlcNAc)2 (Man)8 (Asn)1 => (GlcNAc)2 (Man)5 (Asn)1. G10694 + 3 H2O <=> G00012 + 3 D-Mannose (R12479, EC 3.2.1.113). Catalysed by mannosyl-oligosaccharide alpha-1,2-mannosidase: man1a1 (103381156), 103387925, man1a2 (103391752).
* (GlcNAc)2 (Man)5 (Asn)1 => (GlcNAc)3 (Man)5 (Asn)1. UDP-N-acetyl-D-glucosamine + G00012 <=> UDP + G00013 (R05983, EC 2.4.1.101). Catalysed by alpha-1,3-mannosyl-glycoprotein beta-1,2-N-acetylglucosaminyltransferase: mgat1a (103388839), mgat1b (103394316).
* (GlcNAc)3 (Man)5 (Asn)1 => (GlcNAc)3 (Man)3 (Asn)1. G00013 + 2 H2O <=> G00014 + 2 alpha-D-Mannose (R05984, EC 3.2.1.114). Catalysed by alpha-mannosidase II: man2a2 (103380513), man2a1 (103390365).
* (GlcNAc)3 (Man)3 (Asn)1 => (GlcNAc)4 (Man)3 (Asn)1. UDP-N-acetyl-D-glucosamine + G00014 <=> UDP + G00015 (R05985, EC 2.4.1.143). Catalysed by alpha-1,6-mannosyl-glycoprotein beta-1,2-N-acetylglucosaminyltransferase: mgat2 (103380991), 103398574.
* (GlcNAc)4 (Man)3 (Asn)1 => Core fucose. GDP-L-fucose + G00015 <=> GDP + Core fucose (R05988, EC 2.4.1.68). Catalysed by glycoprotein 6-alpha-L-fucosyltransferase: fut8 (103381164).
* Core fucose => (Gal)2 (GlcNAc)4 (LFuc)1 (Man)3 (Asn)1. 2 UDP-D-galactose + Core fucose <=> 2 UDP + G00017 (R05989, EC 2.4.1.38). Catalysed by beta-1,4-galactosyltransferase 1: 103376904, b4galt1l (103390794); beta-1,4-galactosyltransferase 2: b4galt2 (103396367); beta-1,4-galactosyltransferase 3: 103377879, b4galt3 (103384643), 103388849.
* (GlcNAc)3 (Man)3 (Asn)1 => (GlcNAc)3 (LFuc)1 (Man)3 (Asn)1. GDP-L-fucose + G00014 <=> GDP + G10770 (R09319, EC 2.4.1.68). Catalysed by glycoprotein 6-alpha-L-fucosyltransferase: fut8.
* (Gal)1 (GlcNAc)3 (LFuc)1 (Man)3 (Asn)1 => (Gal)1 (GlcNAc)2 (LFuc)1 (Man)3 (Asn)1. G13057 + H2O <=> N-Acetyl-D-glucosamine + G13058 (R09323, EC 3.2.1.52). Catalysed by hexosaminidase: hexd (103382156).
* UDP-N-acetyl-D-glucosamine + N-Acetyl-D-glucosaminyldiphosphodolichol <=> UDP + N,N'-Chitobiosyldiphosphodolichol (R05970, EC 2.4.1.141). Catalysed by beta-1,4-N-acetylglucosaminyltransferase: alg13 (103383283), zgc:92907 (103390848); beta-1,4-N-acetylglucosaminyltransferase: alg14 (103376842).
* GDP-D-mannose + N,N'-Chitobiosyldiphosphodolichol <=> GDP + G00003 (R05972, EC 2.4.1.142). Catalysed by beta-1,4-mannosyltransferase: alg1 (103393481).
* GDP-D-mannose + G00003 <=> GDP + G00004 (R05973, EC 2.4.1.132). Catalysed by alpha-1,3/alpha-1,6-mannosyltransferase: alg2 (103388137).
* UDP-N-acetyl-D-glucosamine + G00015 <=> UDP + G00020 (R05987, EC 2.4.1.145). Catalysed by alpha-1,3-mannosylglycoprotein beta-1,4-N-acetylglucosaminyltransferase A/B: mgat4b (103391069), mgat4b (103391477), mgat4a (103391698).
* G00005 + GDP-D-mannose <=> G10526 + GDP (R06127, EC 2.4.1.131). Catalysed by alpha-1,2-mannosyltransferase: alg11 (103389882).
* G10526 + GDP-D-mannose <=> G00006 + GDP (R06128, EC 2.4.1.131). Catalysed by alpha-1,2-mannosyltransferase: alg11.
* GDP-D-mannose + G00004 <=> GDP + G00005 (R06238, EC 2.4.1.257). Catalysed by alpha-1,3/alpha-1,6-mannosyltransferase: alg2.
* Dolichyl phosphate D-mannose + G00006 <=> Dolichyl phosphate + G10595 (R06258, EC 2.4.1.258). Catalysed by alpha-1,3-mannosyltransferase: alg3 (103395988).
* Dolichyl phosphate D-mannose + G10596 <=> Dolichyl phosphate + G10597 (R06260, EC 2.4.1.260). Catalysed by alpha-1,6-mannosyltransferase: alg12 (103382918).
* Dolichyl phosphate D-mannose + G10597 <=> Dolichyl phosphate + G00007 (R06261, EC 2.4.1.261). Catalysed by alpha-1,2-mannosyltransferase: alg9 (103395152).

Interactions and regulation (reference wiring, genes placed by orthology)
* man1b1a/man1b1b is linked to man1a1/man1a2/103387925 [MAN1A_C] (relation type not given).
* man1a1/man1a2/103387925 [MAN1A_C] is linked to mgat1a/mgat1b (relation type not given).
* mgat1a/mgat1b is linked to man2a2/man2a1 (relation type not given).
* man2a2/man2a1 is linked to mgat2/103398574 [MGAT2] (relation type not given).

Other genes on the map
* 103395857: CMP-N-acetylneuraminate-beta-1,4-galactoside alpha-2,3-sialyltransferase-like isoform X1 [K00781; EC 2.4.3.6]
* st3gal3a (103399833): CMP-N-acetylneuraminate-beta-1,4-galactoside alpha-2,3-sialyltransferase isoform X1 [K00781; EC 2.4.3.6]
* b4galnt3b (103380088): beta-1,4-N-acetylgalactosaminyltransferase 3-like [K09656; EC 2.4.1.244]
* b4galnt4a (103380379): N-acetyl-beta-glucosaminyl-glycoprotein 4-beta-N-acetylgalactosaminyltransferase 1 [K09657; EC 2.4.1.244]
* chst8 (103379350): carbohydrate sulfotransferase 8 [K09672; EC 2.8.2.-]
* hexb (103390001): beta-hexosaminidase subunit beta isoform X1 [K12373; EC 3.2.1.52]
* 103380004: alpha-1,3-mannosyl-glycoprotein 4-beta-N-acetylglucosaminyltransferase C-like [K13748; EC 2.4.1.201, 2.4.1.145]
* 103384716: alpha-1,3-mannosyl-glycoprotein 4-beta-N-acetylglucosaminyltransferase C-like [K13748; EC 2.4.1.201, 2.4.1.145]
* mgat4c (103398884): alpha-1,3-mannosyl-glycoprotein 4-beta-N-acetylglucosaminyltransferase C isoform X2 [K13748; EC 2.4.1.201, 2.4.1.145]

Modules complete in this genome
* N-glycosylation by oligosaccharyltransferase (M00072)
